Organism: Aquilegia oxysepala
Source: MapMan bin assignment (PLAZA 5.0)

Genes assigned to this bin (1):
- Aqoxy5G03572

MapMan bin: Photosynthesis > photophosphorylation > photosystem II > repair and reassembly cycle > assembly factor (HHL1)
Identifier: 1.1.1.4.6
Parent bin: Photosynthesis > photophosphorylation > photosystem II > repair and reassembly cycle
